glycine betaine degradation III in Hapterophycus canaliculatus
Subsystem of phaeogem Hapterophycus canaliculatus MALE, a genome-scale metabolic model of Hapterophycus canaliculatus. It holds 3 reactions and 10 genes.

1. 5,10-Methylenetetrahydrofolate:glycine hydroxymethyltransferase (GLYOHMETRANS-RXN)
   L-serine + a tetrahydrofolate <=> glycine + a 5,10-methylenetetrahydrofolate + H2O  (cytosol)
   Genes: (H_canaliculatus_M_contigs41899_1_1 and H_canaliculatus_M_contigs27401_1_1 and H_canaliculatus_M_contigs43531_1_1) or (H_canaliculatus_M_contigs837_1_1) or (H_canaliculatus_M_contigs16017_1_1) or (H_canaliculatus_M_contigs46773_1_1) or (H_canaliculatus_M_contigs41899_1_1) or (H_canaliculatus_M_contigs27401_1_1 and H_canaliculatus_M_contigs43531_1_1) or (H_canaliculatus_M_contigs50454_1_2 and H_canaliculatus_M_contigs16017_1_1 and H_canaliculatus_M_contigs46773_1_1) or (H_canaliculatus_M_contigs50454_1_2 and H_canaliculatus_M_contigs46773_1_1) or (H_canaliculatus_M_contigs50454_1_2) or (H_canaliculatus_M_contigs837_1_1 and H_canaliculatus_M_contigs50454_1_2 and H_canaliculatus_M_contigs16017_1_1 and H_canaliculatus_M_contigs46773_1_1) or (H_canaliculatus_M_contigs43531_1_1)

2. RXN-15124
   2-aminoprop-2-enoate => 2-iminopropanoate  (cytosol)

3. RXN-15127
   2-iminopropanoate + H2O => pyruvate + ammonium  (cytosol)
   Genes: (H_canaliculatus_M_contigs13855_1_1) or (H_canaliculatus_M_contigs39707_1_1) or (H_canaliculatus_M_contigs23591_1_1) or (H_canaliculatus_M_contigs39707_1_1 and H_canaliculatus_M_contigs23591_1_1 and H_canaliculatus_M_contigs13855_1_1)